# Emilin1
Organism: Mus musculus (translated from human by orthology)
Evidence: text mining, prediction, high-throughput screens or automatic expansion of pathway diagrams; not curated as such by hand
Identifier: Q99K41
Protein name: EMILIN-1

Text-mined or predicted regulation:
1. Transcription factors without a cited paper, each regulates transcription of Emilin1: Cebpa, Ctcf, E2f4, Egr1, Ets1, Mitf, Stat1, Tal1, Tfap2c [PAZAR, DoRothEA confidence D]; Ep300 [ENCODE-proximal]; Jun [RegNetwork, TRED, DoRothEA confidence D]